Peroxisome - Sulfurospirillum halorespirans
KEGG pathway shal04146
Organism: Sulfurospirillum halorespirans (Prokaryotes > Bacteria > Campylobacterota > Sulfurospirillum)
Genes are placed on KEGG's reference pathway by orthology. The organism may not use every step.
Class: Cellular Processes > Transport and catabolism

[Genes]
SHALO_1419: isocitrate dehydrogenase [NADP] [K00031; EC 1.1.1.42]
SHALO_0180: long-chain-fatty-acid--CoA ligase [K01897; EC 6.2.1.3]
SHALO_1837: putative long-chain-fatty-acid--CoA ligase [K01897; EC 6.2.1.3]
SHALO_1913: NADH pyrophosphatase [K03426; EC 3.6.1.22]
SHALO_2957: catalase [K03781; EC 1.11.1.6]
SHALO_0522: superoxide dismutase [Fe] [K04564; EC 1.15.1.1]
SHALO_2325: iron/manganese superoxide dismutase [K04564; EC 1.15.1.1]
SHALO_2849: superoxide dismutase [Cu-Zn] [K04565; EC 1.15.1.1]
